# Solute transport > primary active transport > V-type ATPase complex > peripheral V1 subcomplex > subunit G

Organism: Trochodendron aralioides
Source: MapMan bin assignment (PLAZA 5.0)

Genes assigned to this bin (6):
- TAR376G1240
- TAR636G0126
- TAR376G0785
- TAR633G2266
- TAR624G1287
- TAR636G3584

Identifier: 24.1.1.2.7
Parent bin: Solute transport > primary active transport > V-type ATPase complex > peripheral V1 subcomplex
